Organism: Desmodus rotundus. Proteins placed by automatic annotation (unreviewed entries).

Member: heparosan-N-sulfate-glucuronate 5-epimerase (EC 5.1.3.17). Genes: K9IM00
  [heparosan-N-sulfate](n) = [heparan-N-sulfate](n) [RHEA:20197]
Member: [heparan sulfate]-glucosamine N-sulfotransferase (EC 2.8.2.8). Genes: K9IP91, K9IZV7
  alpha-D-glucosaminyl-[heparan sulfate](n) + 3'-phosphoadenylyl sulfate = N-sulfo-alpha-D-glucosaminyl-[heparan sulfate](n) + adenosine 3',5'-bisphosphate + 2 H(+) [RHEA:21980]
Other members. Genes: K9IN56

Pathway: heparin biosynthesis (glycan metabolism) in Desmodus rotundus.
